Predicted complex ATAD5-CDC6-CHTF18-CHTF8 and others
Organism: Homo sapiens
Complex Portal accession: CPX-24096

Components:
GTPBP6 (GTP-binding protein 6, UniProt O43824)
PTTG1 (Securin, UniProt O95997)
SRPRA (Signal recognition particle receptor subunit alpha, UniProt P08240)
CHTF8 (Chromosome transmission fidelity protein 8 homolog, UniProt P0CG13)
RFC4 (Replication factor C subunit 4, UniProt P35249)
RFC2 (Replication factor C subunit 2, UniProt P35250)
RFC5 (Replication factor C subunit 5, UniProt P40937)
RFC3 (Replication factor C subunit 3, UniProt P40938)
RPS27 (Small ribosomal subunit protein eS27, UniProt P42677)
EEFSEC (Selenocysteine-specific elongation factor, UniProt P57772)
UBA52 (Ubiquitin-ribosomal protein eL40 fusion protein, UniProt P62987)
RPP30 (Ribonuclease P protein subunit p30, UniProt P78346)
NSUN2 (RNA cytosine C(5)-methyltransferase NSUN2, UniProt Q08J23)
SKIC2 (Superkiller complex protein 2, UniProt Q15477)
PDCD2 (uS5 assembly chaperone PDCD2, UniProt Q16342)
DECR1 (2,4-dienoyl-CoA reductase [(3E)-enoyl-CoA-producing], mitochondrial, UniProt Q16698)
UTP14C (U3 small nucleolar RNA-associated protein 14 homolog C, UniProt Q5TAP6)
MRM1 (rRNA methyltransferase 1, mitochondrial, UniProt Q6IN84)
SKIC3 (Superkiller complex protein 3, UniProt Q6PGP7)
SAMD1 (Sterile alpha motif domain-containing protein 1, UniProt Q6SPF0)
RPS27L (Ribosomal protein eS27-like, UniProt Q71UM5)
TRMT10C (tRNA methyltransferase 10 homolog C, UniProt Q7L0Y3)
CHTF18 (Chromosome transmission fidelity protein 18 homolog, UniProt Q8WVB6)
REXO5 (RNA exonuclease 5, UniProt Q96IC2)
UHRF2 (E3 ubiquitin-protein ligase UHRF2, UniProt Q96PU4)
TRNT1 (CCA tRNA nucleotidyltransferase 1, mitochondrial, UniProt Q96Q11)
ATAD5 (ATPase family AAA domain-containing protein 5, UniProt Q96QE3)
HSD17B10 (3-hydroxyacyl-CoA dehydrogenase type-2, UniProt Q99714)
CDC6 (DNA replication factor CDC6, UniProt Q99741)
DSCC1 (Sister chromatid cohesion protein DCC1, UniProt Q9BVC3)
WDR6 (tRNA (34-2'-O)-methyltransferase regulator WDR6, UniProt Q9NNW5)
PNO1 (RNA-binding protein PNO1, UniProt Q9NRX1)

hu.MAP: huMAP3_12727.1
Evidence: machine learning method evidence used in automatic assertion (ECO:0008004)